L-phenylalanine degradation in Oncorhynchus mykiss

Class: Amino-acid degradation. Proteins placed by automatic annotation (unreviewed entries).

Sub-pathway: acetoacetate and fumarate from L-phenylalanine
Step 1 of 6: phenylalanine 4-monooxygenase (EC 1.14.16.1). Genes: LOC110500049 (A0A8C7R6G2), pah (A0A8C7TRJ2)
  (6R)-L-erythro-5,6,7,8-tetrahydrobiopterin + L-phenylalanine + O2 = (4aS,6R)-4a-hydroxy-L-erythro-5,6,7,8-tetrahydrobiopterin + L-tyrosine [RHEA:20273]
Step 2 of 6: tyrosine transaminase (EC 2.6.1.5); aromatic-amino-acid transaminase (EC 2.6.1.57). Genes: LOC110494358 (A0A060W7K3), ENSOMYG00000034119.2 (A0A8C7SVU0)
  L-tyrosine + 2-oxoglutarate = 3-(4-hydroxyphenyl)pyruvate + L-glutamate [RHEA:15093]
Step 4 of 6: homogentisate 1,2-dioxygenase (EC 1.13.11.5). Genes: LOC110489574 (A0A8C7QV96)
  homogentisate + O2 = 4-maleylacetoacetate + H(+) [RHEA:15449]
Step 5 of 6: maleylacetoacetate isomerase (EC 5.2.1.2). Genes: ENSOMYG00000037854.2 (A0A8C7TLV6)
  4-maleylacetoacetate = 4-fumarylacetoacetate [RHEA:14817]
Step 5 of 6: maleylacetoacetate isomerase (EC 5.2.1.2); glutathione transferase (EC 2.5.1.18). Genes: gstz1 (A0A8C7PGM8), ENSOMYG00000037854.2 (A0A8C7THY2)
  4-maleylacetoacetate = 4-fumarylacetoacetate [RHEA:14817]
  RX + glutathione = an S-substituted glutathione + a halide anion + H(+) [RHEA:16437]
Step 6 of 6: fumarylacetoacetase (EC 3.7.1.2). Genes: LOC110506880 (A0A8C7SS35)
  4-fumarylacetoacetate + H2O = acetoacetate + fumarate + H(+) [RHEA:10244]

Not placed at a step:
Other members. Genes: LOC110489574 (A0A8C7QTC0), LOC110500049 (A0A8C7RAV1), ENSOMYG00000024078.2 (A0A8C7RI67)
